Organism: Paenibacillus tyrphae. Proteins placed by automatic annotation (unreviewed entries).

Sub-pathway: IMP from hypoxanthine
Step 1 of 1: hypoxanthine phosphoribosyltransferase (EC 2.4.2.8). Genes: ET33_21600 (A0A081NW95)
  GMP + diphosphate = guanine + 5-phospho-alpha-D-ribose 1-diphosphate [RHEA:25424]
  IMP + diphosphate = hypoxanthine + 5-phospho-alpha-D-ribose 1-diphosphate [RHEA:17973]

Pathway: IMP biosynthesis via salvage pathway (purine metabolism) in Paenibacillus tyrphae.
